Biosynthesis of type II polyketide backbone - Nocardiopsis sp. LDBS0036
KEGG pathway nocb01056
Organism: Nocardiopsis sp. LDBS0036 (Prokaryotes > Bacteria > Actinomycetota > Nocardiopsis)
The steps and any description are KEGG's general ones. This genome's genes are matched to them by orthology.
Only part of this genome's gene assignments is listed here.
Class: Metabolism > Metabolism of terpenoids and polyketides

Reactions:
* Malonyl-CoA => 3,5,7,9,11,13,15-Heptaoxo-hexadecanoyl-[acp]. 8 Malonyl-CoA + Acyl-carrier protein <=> 3,5,7,9,11,13,15-Heptaoxo-hexadecanoyl-[acp] + 8 CO2 + 8 CoA (R09258, EC 2.3.1.-). Catalysed by minimal PKS chain-length factor (CLF/KS beta): UIS43_15005.
* 3,5,7,9,11,13,15-Heptaoxo-hexadecanoyl-[acp] <=> 7,9,12-Octaketide intermediate 1 (R09259). Catalysed by minimal PKS chain-length factor (CLF/KS beta): UIS43_15005.
* Malonamoyl-[acyl-carrier protein] + Malonyl-CoA => 18-Carbamoyl-3,5,7,9,11,13,15,17-octaoxooctadecanoyl-[acp]. Malonamoyl-[acyl-carrier protein] + 8 Malonyl-CoA <=> 18-Carbamoyl-3,5,7,9,11,13,15,17-octaoxooctadecanoyl-[acp] + 8 CO2 + 8 CoA (R11516, EC 2.3.1.260). Catalysed by minimal PKS chain-length factor (CLF/KS beta): UIS43_15005.
* Malonyl-CoA => 3,5,7,9,11,13,15,17,19-Nonaoxo-eicosanoyl-[acp]. 10 Malonyl-CoA + Acyl-carrier protein <=> 3,5,7,9,11,13,15,17,19-Nonaoxo-eicosanoyl-[acp] + 10 CO2 + 10 CoA (R06643, EC 2.3.1.235, 2.3.1.-). Catalysed by minimal PKS chain-length factor (CLF/KS beta): UIS43_15005.
* Acetyl-CoA + Malonyl-CoA => 3,5,7,9,11,13,15-Heptaoxo-hexadecanoyl-[acp]. Acetyl-CoA + 7 Malonyl-CoA + Acyl-carrier protein <=> 3,5,7,9,11,13,15-Heptaoxo-hexadecanoyl-[acp] + 7 CO2 + 7 CoA (R06635, EC 2.3.1.-). Catalysed by minimal PKS chain-length factor (CLF/KS beta): UIS43_15005.
* Butanoyl-CoA + Malonyl-CoA => 3,5,7,9,11,13,15-Heptaoxo-octadecanoyl-[acp]. Butanoyl-CoA + 7 Malonyl-CoA + Acyl-carrier protein <=> 3,5,7,9,11,13,15-Heptaoxo-octadecanoyl-[acp] + 7 CO2 + 7 CoA (R06637, EC 2.3.1.-). Catalysed by minimal PKS chain-length factor (CLF/KS beta): UIS43_15005.
* Malonyl-CoA + Propanoyl-CoA => 3,5,7,9,11,13,15,17,19-Nonaoxo-henicosanoyl-[acp]. Propanoyl-CoA + 9 Malonyl-CoA + Acyl-carrier protein <=> 3,5,7,9,11,13,15,17,19-Nonaoxo-henicosanoyl-[acp] + 9 CO2 + 9 CoA (R06644, EC 2.3.1.-). Catalysed by minimal PKS chain-length factor (CLF/KS beta): UIS43_15005.
* Butanoyl-CoA + Malonyl-CoA => 3,5,7,9,11,13,15,17,19-Nonaoxo-docosanoyl-[acp]. Butanoyl-CoA + 9 Malonyl-CoA + Acyl-carrier protein <=> 3,5,7,9,11,13,15,17,19-Nonaoxo-docosanoyl-[acp] + 9 CO2 + 9 CoA (R06645, EC 2.3.1.-). Catalysed by minimal PKS chain-length factor (CLF/KS beta): UIS43_15005.
